Organism: Lolium perenne
Source: MapMan bin assignment (PLAZA 5.0)

Scaffold component A (3):
V3.Lp_chr1_0G166, V3.Lp_chr5_0G10280, V3.Lp_chr5_0G10294

Regulatory component B (2):
V3.Lp_chr7_0.1G9368, V3.Lp_chr3_0G15850

Regulatory component B1 (7):
V3.Lp_chr3_0G1586, V3.Lp_chr7_0.1G7630, V3.Lp_chr3_0G15350, V3.Lp_chr2_0G84, V3.Lp_chr2_0G17192, V3.Lp_chr1_0G4822, V3.Lp_chr4_0G1154

Regulatory component B2 (3):
V3.Lp_chr1_0G3642, V3.Lp_chr6_0G5830, V3.Lp_chr1_0G8530

Catalytic component C (5):
V3.Lp_chr2_0G10530, V3.Lp_chr4_0G25658, V3.Lp_chr6_0G6862, V3.Lp_chr4_0G3322, V3.Lp_chr7_0.1G9244

MapMan bin: Protein modification > phosphorylation > protein serine/threonine phosphatase superfamily > PPP Fe-Zn-dependent phosphatase families > PP2A-class  phosphatase complexes
Identifier: 18.4.25.1.2
Parent bin: Protein modification > phosphorylation > protein serine/threonine phosphatase superfamily > PPP Fe-Zn-dependent phosphatase families
Child terms with annotated genes: Protein modification > phosphorylation > protein serine/threonine phosphatase superfamily > PPP Fe-Zn-dependent phosphatase families > PP2A-class  phosphatase complexes > scaffold component A (3); Protein modification > phosphorylation > protein serine/threonine phosphatase superfamily > PPP Fe-Zn-dependent phosphatase families > PP2A-class  phosphatase complexes > regulatory component B (2); Protein modification > phosphorylation > protein serine/threonine phosphatase superfamily > PPP Fe-Zn-dependent phosphatase families > PP2A-class  phosphatase complexes > regulatory component B1 (7); Protein modification > phosphorylation > protein serine/threonine phosphatase superfamily > PPP Fe-Zn-dependent phosphatase families > PP2A-class  phosphatase complexes > regulatory component B2 (3); Protein modification > phosphorylation > protein serine/threonine phosphatase superfamily > PPP Fe-Zn-dependent phosphatase families > PP2A-class  phosphatase complexes > catalytic component C (5)
